Fatty acid oxidation in Curvibacter gracilis ATCC BAA 807
Subsystem of AGORA2 Curvibacter gracilis ATCC BAA 807, a genome-scale metabolic model of Curvibacter gracilis ATCC BAA 807, version 2.01. It holds 9 reactions and 19 genes.

1. acetyl-CoA C-acyltransferase (butanoyl-CoA) (r) (ACACT2r), EC 2.3.1.16
   Acetyl-CoA + Butanoyl-CoA <=> 3-Oxohexanoyl-CoA + CoA  (cytosol)
   Genes: (L880_RS0103490 or L880_RS0118660 or L880_RS0109380 or L880_RS0130670 or L880_RS0114545 or L880_RS0113620 or L880_RS0101185 or L880_RS0108735 or L880_RS0128640 or L880_RS0129215) or (L880_RS0118660 or L880_RS0103490 or L880_RS0113620 or L880_RS0109380 or L880_RS0112140 or L880_RS0114545 or L880_RS0101185 or L880_RS0108735 or L880_RS0129215)
   MetaNetX MNXR343

2. acetyl-CoA C-acyltransferase (hexanoyl-CoA) (r) (ACACT3r), EC 2.3.1.16
   Acetyl-CoA + Hexanoyl-CoA (n-C6:0CoA) <=> 3-Oxooctanoyl-CoA + CoA  (cytosol)
   Genes: L880_RS0103490 or L880_RS0118660 or L880_RS0114545 or L880_RS0109380 or L880_RS0130670 or L880_RS0113620 or L880_RS0101185 or L880_RS0129215 or L880_RS0108735 or L880_RS0128640
   MetaNetX MNXR344

3. acetyl-CoA C-acyltransferase (octanoyl-CoA) (r) (ACACT4r), EC 2.3.1.16
   Acetyl-CoA + Octanoyl-CoA (n-C8:0CoA) <=> 3-Oxodecanoyl-CoA + CoA  (cytosol)
   Genes: L880_RS0101185 or L880_RS0128640 or L880_RS0108735 or L880_RS0129215 or L880_RS0118660 or L880_RS0103490 or L880_RS0113620 or L880_RS0130670 or L880_RS0109380 or L880_RS0114545
   MetaNetX MNXR345

4. acetyl-CoA C-acyltransferase (decanoyl-CoA) (r) (ACACT5r), EC 2.3.1.16
   Acetyl-CoA + Decanoyl-CoA (n-C10:0CoA) <=> 3-Oxododecanoyl-CoA + CoA  (cytosol)
   Genes: L880_RS0128640 or L880_RS0108735 or L880_RS0129215 or L880_RS0101185 or L880_RS0130670 or L880_RS0109380 or L880_RS0114545 or L880_RS0113620 or L880_RS0103490 or L880_RS0118660
   MetaNetX MNXR346

5. acetyl-CoA C-acyltransferase (dodecanoyl-CoA) (r) (ACACT6r), EC 2.3.1.16
   Acetyl-CoA + Dodecanoyl-CoA (n-C12:0CoA) <=> 3-Oxotetradecanoyl-CoA + CoA  (cytosol)
   Genes: L880_RS0130670 or L880_RS0109380 or L880_RS0114545 or L880_RS0113620 or L880_RS0103490 or L880_RS0118660 or L880_RS0128640 or L880_RS0108735 or L880_RS0129215 or L880_RS0101185
   MetaNetX MNXR347

6. acetyl-CoA C-acyltransferase (tetradecanoyl-CoA) (r) (ACACT7r), EC 2.3.1.16
   Acetyl-CoA + Tetradecanoyl-CoA (n-C14:0CoA) <=> 3-oxopalmitoyl-CoA(4-) + CoA  (cytosol)
   Genes: L880_RS0113620 or L880_RS0114545 or L880_RS0109380 or L880_RS0130670 or L880_RS0118660 or L880_RS0103490 or L880_RS0129215 or L880_RS0108735 or L880_RS0128640 or L880_RS0101185
   MetaNetX MNXR348

7. Acetyl Coenzyme A Carboxylase (ACCOAC), EC 6.4.1.2
   Acetyl-CoA + ATP + Bicarbonate => ADP + H+ + Malonyl-CoA + phosphate  (cytosol)
   Genes: L880_RS0113255
   Rhea 11311; KEGG R00742; MetaNetX MNXR95219

8. Malonyl Coenzyme A-Acp Transacylase (MCOATA), EC 2.3.1.85
   acyl carrier protein + Malonyl-CoA <=> CoA + Malonyl-[acyl-carrier protein]  (cytosol)
   Genes: L880_RS0128135 or L880_RS32310 or L880_RS0130880 or L880_RS0111075
   MetaNetX MNXR35619

9. Acetyl Coenzyme A Acp Transacylase (ACOATA), EC 2.3.1.38
   acyl carrier protein + Acetyl-CoA <=> Acetyl-ACP + CoA  (cytosol)
   Genes: (L880_RS0105885 or L880_RS0111090) and L880_RS0111070
   MetaNetX MNXR35617